L-valine biosynthesis in Actinomadura bangladeshensis

Class: Amino-acid biosynthesis. Proteins placed by automatic annotation (unreviewed entries).

Sub-pathway: L-valine from pyruvate
Step 1 of 4: acetolactate synthase (EC 2.2.1.6). Genes: E1284_19495 (A0A4R4NV76), ilvN (E1284_19490, A0A4R4NZH2)
  2 pyruvate + H(+) = (2S)-2-acetolactate + CO2 [RHEA:25249]
Step 2 of 4: ketol-acid reductoisomerase (NADP(+)) (EC 1.1.1.86); ketol-acid reductoisomerase [NAD(P)(+)] (EC 1.1.1.383). Genes: ilvC (E1284_19485, A0A4R4NW30)
  (2R)-2,3-dihydroxy-3-methylbutanoate + NADP(+) = (2S)-2-acetolactate + NADPH + H(+) [RHEA:22068]
  (2R,3R)-2,3-dihydroxy-3-methylpentanoate + NADP(+) = (S)-2-ethyl-2-hydroxy-3-oxobutanoate + NADPH + H(+) [RHEA:13493]
Step 3 of 4: dihydroxy-acid dehydratase (EC 4.2.1.9). Genes: ilvD (E1284_19255, A0A4R4NW52)
  (2R)-2,3-dihydroxy-3-methylbutanoate = 3-methyl-2-oxobutanoate + H2O [RHEA:24809]
  (2R,3R)-2,3-dihydroxy-3-methylpentanoate = (S)-3-methyl-2-oxopentanoate + H2O [RHEA:27694]
Step 4 of 4: branched-chain-amino-acid transaminase (EC 2.6.1.42). Genes: E1284_19435 (A0A4R4P195)
  L-isoleucine + 2-oxoglutarate = (S)-3-methyl-2-oxopentanoate + L-glutamate [RHEA:24801]
  L-valine + 2-oxoglutarate = 3-methyl-2-oxobutanoate + L-glutamate [RHEA:24813]
  L-leucine + 2-oxoglutarate = 4-methyl-2-oxopentanoate + L-glutamate [RHEA:18321]
